DTDP-L-rhamnose biosynthesis in Acetobacteroides hydrogenigenes

Class: Carbohydrate biosynthesis. Proteins placed by automatic annotation (unreviewed entries).

Member: dTDP-4-dehydrorhamnose 3,5-epimerase (EC 5.1.3.13). Genes: CLV25_10336 (A0A4R2EP35)
  dTDP-4-dehydro-6-deoxy-alpha-D-glucose = dTDP-4-dehydro-beta-L-rhamnose [RHEA:16969]
Member: dTDP-4-dehydrorhamnose reductase (EC 1.1.1.133). Genes: CLV25_103107 (A0A4R2EQD1)
  dTDP-beta-L-rhamnose + NADP(+) = dTDP-4-dehydro-beta-L-rhamnose + NADPH + H(+) [RHEA:21796]
